Gut microbiome atlas model msp_0439: Peptidoglycan biosynthesis
Organism: unclassified Alistipes (metagenomic species pangenome msp_0439)
10 reactions.
The model file names no subsystems; reactions are grouped by the subsystem or pathway that their identifiers have in BiGG, VMH, KEGG or MetaCyc, so a group may be only a fragment of its pathway.

1. UDP-N-acetylmuramoyl-L-alanyl-D-glutamate:L-lysine ligase, EC 6.3.2.7
   ATP + L-Lysine + UDP-N-acetylmuramoyl-L-alanyl-D-glutamate -> ADP + Phosphate + H+ + UDP-N-acetylmuramoyl-L-alanyl-D-glutamyl-L-lysine  (cytosol)

2. UDP-N-acetylmuramoyl-L-alanyl-D-glutamyl-L-lysine:alanyl-D-alanine, EC 6.3.2.10
   ATP + Ala-Ala + UDP-N-acetylmuramoyl-L-alanyl-D-glutamyl-L-lysine -> ADP + Phosphate + H+ + UDP-N-acetylmuramoyl-L-alanyl-D-glutamyl-L-lysyl-D-alanyl-D-alanine  (cytosol)

3. UDP-N-acetylmuramoyl-L-alanyl-D-glutamate:L-lysine ligase, EC 6.3.2.7
   ATP + L-Lysine + UDP-N-acetylmuramoyl-L-alanyl-D-glutamate -> ADP + Phosphate + H+ + UDP-N-acetylmuramoyl-L-alanyl-gamma-D-glutamyl-L-lysine  (cytosol)

4. UDP-N-acetylmuramoyl-L-alanyl-D-glutamyl-L-lysine:alanyl-D-alanine, EC 6.3.2.10
   ATP + Ala-Ala + UDP-N-acetylmuramoyl-L-alanyl-gamma-D-glutamyl-L-lysine -> ADP + Phosphate + H+ + UDPMurAc(oyl-L-Ala-D-gamma-Glu-L-Lys-D-Ala-D-Ala)  (cytosol)

5. UDPMurAc(oyl-L-Ala-D-gamma-Glu-L-Lys-D-Ala-D-Ala):undecaprenyl-, EC 2.7.8.13
   Undecaprenylphosphate + UDPMurAc(oyl-L-Ala-D-gamma-Glu-L-Lys-D-Ala-D-Ala) <-> UMP + MurAc(oyl-L-Ala-D-gamma-Glu-L-Lys-D-Ala-D-Ala)-diphospho- undecaprenol  (cytosol)

6. UDPMurAc(oyl-L-Ala-D-gamma-Glu-L-Lys-D-Ala-D-Ala):undecaprenyl-, EC 2.7.8.13
   Undecaprenylphosphate + UDP-N-acetylmuramoyl-L-alanyl-D-glutamyl-6-carboxy-L-lysyl-D-alanyl- D-alanine <-> UMP + Undecaprenyl-diphospho-N-acetylmuramoyl-L-alanyl-D-glutamyl-meso-2-6-diaminopimeloyl-D-alanyl-D-alanine  (cytosol)

7. UDP-N-acetylglucosamine-N-acetylmuramyl-(pentapeptide)pyrophosphoryl-undecaprenol N-acetylglucosamine transferase, EC 2.4.1.227
   UDP-N-acetylglucosamine + Undecaprenyl-diphospho-N-acetylmuramoyl-L-alanyl-D-glutamyl-meso-2-6-diaminopimeloyl-D-alanyl-D-alanine <-> UDP + Undecaprenyl-diphospho-N-acetylmuramoyl--N-acetylglucosamine-L-ala-D-glu-meso-2-6-diaminopimeloyl-D-ala-D-ala  (cytosol)

8. UDP-N-acetylglucosamine-N-acetylmuramyl-(pentapeptide)pyrophosphoryl-undecaprenol N-acetylglucosamine transferase, EC 2.4.1.227
   UDP-N-acetylglucosamine + MurAc(oyl-L-Ala-D-gamma-Glu-L-Lys-D-Ala-D-Ala)-diphospho- undecaprenol <-> UDP + Undecaprenyl-diphospho-N-acetylmuramoyl-(N-acetylglucosamine)-L-alanyl-gamma-D-glutamyl-L-lysyl-D-alanyl-D-alanine  (cytosol)

9. Undecaprenyl-diphospho-N-acetylmuramoyl-(N-acetylglucosamine)-, EC 6.3.1.2
   ATP + NH3 + Undecaprenyl-diphospho-N-acetylmuramoyl-(N-acetylglucosamine)-L-alanyl-gamma-D-glutamyl-L-lysyl-D-alanyl-D-alanine -> ADP + Phosphate + H+ + Undecaprenyl-diphospho-N-acetylmuramoyl-(N-acetylglucosamine)-L-alanyl-D-isoglutaminyl-L-lysyl-D-alanyl-D-alanine  (cytosol)

10. Undecaprenyl-diphosphate phosphohydrolase, EC 3.6.1.27
   H2O + Bactoprenyl diphosphate -> Phosphate + H+ + Undecaprenylphosphate  (cytosol)